MapMan bin: Protein homeostasis > ubiquitin-proteasome system > ubiquitin-fold protein deconjugation > ubiquitin deconjugation > UBP deubiquitinase activities > deubiquitinase (UBP5/8-11)
Species: Ceratophyllum demersum
Database: MapMan bin assignment (PLAZA 5.0)
Identifier: 19.2.3.1.1.3
Parent bin: Protein homeostasis > ubiquitin-proteasome system > ubiquitin-fold protein deconjugation > ubiquitin deconjugation > UBP deubiquitinase activities

Genes assigned to this bin (6):
CDE02G2806, CDE06G2520, CDE08G1529, CDE10G0151, CDE10G1029, CDE11G1199
